Pyruvate fermentation in Acetivibrio ethanolgignens

Class: Fermentation. Proteins placed by automatic annotation (unreviewed entries).

Sub-pathway: formate from pyruvate
Step 1 of 1: formate C-acetyltransferase (EC 2.3.1.54). Genes: ASU35_11230 (A0A0V8QE76)
  formate + acetyl-CoA = pyruvate + CoA [RHEA:11844]
